2-deoxy-D-ribose 1-phosphate degradation in Tribolium castaneum

Class: Carbohydrate degradation. Proteins placed by automatic annotation (unreviewed entries).

Sub-pathway: D-glyceraldehyde 3-phosphate and acetaldehyde from 2-deoxy-alpha-D-ribose 1-phosphate
Step 2 of 2: deoxyribose-phosphate aldolase (EC 4.1.2.4). Genes: AUGUSTUS-3.0.2_12896 (TcasGA2_TC012896, D7EJ08)
  2-deoxy-D-ribose 5-phosphate = D-glyceraldehyde 3-phosphate + acetaldehyde [RHEA:12821]
